# Protein modification (part 2 of 2)

Organism: Tarenaya hassleriana
Source: MapMan bin assignment (PLAZA 5.0)

Protein modification > phosphorylation, continued:
THA.LOC104801871, THA.LOC104816788, THA.LOC104814916, THA.LOC104799382, THA.LOC104820568, THA.LOC104811718, THA.LOC104819917, THA.LOC104806406, THA.LOC104822149, THA.LOC104825029, THA.LOC104803043, THA.LOC104826330, THA.LOC104821077, THA.LOC104823468, THA.LOC104802847, THA.LOC104825440, THA.LOC104813015, THA.LOC104806403, THA.LOC104799499, THA.LOC104818727, THA.LOC104805581, THA.LOC104814981, THA.LOC104822005, THA.LOC104806395, THA.LOC104825240,
THA.LOC104818658, THA.LOC104826378, THA.LOC104799427, THA.LOC104806996, THA.LOC104820684, THA.LOC104802100, THA.LOC104814459, THA.LOC104821662, THA.LOC104803858, THA.LOC104811501, THA.LOC104807976, THA.LOC104819647, THA.LOC104811620, THA.LOC104819245, THA.LOC104820956, THA.LOC104819607, THA.LOC104810850, THA.LOC104813885, THA.LOC104802792, THA.LOC104806231, THA.LOC104801645, THA.LOC104811850, THA.LOC104802383, THA.LOC104799025, THA.LOC104799260,
THA.LOC104809538, THA.LOC104814173, THA.LOC104822978, THA.LOC104815586, THA.LOC104798564, THA.LOC104819791, THA.LOC104812659, THA.LOC104799845, THA.LOC104817763, THA.LOC104809385, THA.LOC104801601, THA.LOC104803329, THA.LOC104826972, THA.LOC104809918, THA.LOC104822585, THA.LOC104806401, THA.LOC104813284, THA.LOC104816768, THA.LOC104823517, THA.LOC104823766, THA.LOC104817413, THA.LOC104814595, THA.LOC104809993, THA.LOC104811810, THA.LOC104800480,
THA.LOC104803524, THA.LOC104822350, THA.LOC104807424, THA.LOC104819861, THA.LOC104807626, THA.LOC104824722, THA.LOC104825857, THA.LOC104822925, THA.LOC104806640, THA.LOC104815419, THA.LOC104804278, THA.LOC104813905, THA.LOC104805638, THA.LOC104798912, THA.LOC104824610, THA.LOC104805177, THA.LOC104803209, THA.LOC104814963, THA.LOC104804458, THA.LOC104815460, THA.LOC104819390, THA.LOC104809726, THA.LOC104807800, THA.LOC104807517, THA.LOC104826249,
THA.LOC104814550, THA.LOC104827271, THA.LOC104811672, THA.LOC104805427, THA.LOC104811686, THA.LOC104823224, THA.LOC104821300, THA.LOC104806065, THA.LOC104812784, THA.LOC104812404, THA.LOC104815104, THA.LOC104808634, THA.LOC104818194, THA.LOC104813451, THA.LOC104823949, THA.LOC104812163, THA.LOC104823598, THA.LOC104822679, THA.LOC104818278, THA.LOC104823411, THA.LOC104806265, THA.LOC104813880, THA.LOC104801789, THA.LOC104819747, THA.LOC104810211,
THA.LOC104819287, THA.LOC104815912, THA.LOC104809543, THA.LOC104822575, THA.LOC104825931, THA.LOC104806499, THA.LOC104823581, THA.LOC104823705, THA.LOC104812951, THA.LOC104822075, THA.LOC104826577, THA.LOC104801204, THA.LOC104823339, THA.LOC104817950, THA.LOC104818324, THA.LOC104823850, THA.LOC104826008, THA.LOC104826227, THA.LOC104818563, THA.LOC104816781, THA.LOC104812821, THA.LOC104814539, THA.LOC104815788, THA.LOC104803191, THA.LOC104818847,
THA.LOC104803099, THA.LOC104805143, THA.LOC104809018, THA.LOC104821083, THA.LOC104804142, THA.LOC104827185, THA.LOC104827070, THA.LOC104811365, THA.LOC104798902, THA.LOC104814101, THA.LOC104818601, THA.LOC104808773, THA.LOC104823428, THA.LOC104824765, THA.LOC104810600, THA.LOC104802238, THA.LOC104801146, THA.LOC104802272, THA.LOC104811260, THA.LOC104812254, THA.LOC104802704, THA.LOC104817008, THA.LOC104810754, THA.LOC104803341, THA.LOC104822156,
THA.LOC104804080, THA.LOC104820983, THA.LOC104800625, THA.LOC104800158, THA.LOC104808289, THA.LOC104808151, THA.LOC104806970, THA.LOC104821254, THA.LOC104813010, THA.LOC104802236, THA.LOC104799065, THA.LOC104817310, THA.LOC104826284, THA.LOC104808604, THA.LOC104815004, THA.LOC104807469, THA.LOC104815993, THA.LOC104817561, THA.LOC104818087, THA.LOC104803657, THA.LOC104810902, THA.LOC104826182, THA.LOC104798431, THA.LOC104820920, THA.LOC104802551,
THA.LOC104816865, THA.LOC104812210, THA.LOC104825553, THA.LOC104807842, THA.LOC104801142, THA.LOC104804013, THA.LOC104822378, THA.LOC104812447, THA.LOC104824644, THA.LOC104806589, THA.LOC104802820, THA.LOC104804069, THA.LOC104811805, THA.LOC104815432, THA.LOC104811872, THA.LOC104804444, THA.LOC104805125, THA.LOC104825849, THA.LOC104824618, THA.LOC104801396, THA.LOC104809253, THA.LOC104801728, THA.LOC104819899, THA.LOC104811813, THA.LOC104806160,
THA.LOC104806157, THA.LOC104803720, THA.LOC104821686, THA.LOC104807156, THA.LOC104827017, THA.LOC104799247, THA.LOC104808158, THA.LOC104804121, THA.LOC104807402, THA.LOC104817689, THA.LOC104806106, THA.LOC104824524, THA.LOC104801616, THA.LOC104815832, THA.LOC104799167, THA.LOC104810992, THA.LOC104815268, THA.LOC104798557, THA.LOC104809383, THA.LOC104803595, THA.LOC104806283, THA.LOC104813910, THA.LOC104805067, THA.LOC104817877, THA.LOC104816845,
THA.LOC104800081, THA.LOC104809362, THA.LOC104800663, THA.LOC104806638, THA.LOC104826350, THA.LOC104815994, THA.LOC104801946, THA.LOC104814521, THA.LOC104823323, THA.LOC104821014, THA.LOC104806348, THA.LOC104821037, THA.LOC104809194, THA.LOC104824279, THA.LOC104827062, THA.LOC104816168, THA.LOC104826765, THA.LOC104815877, THA.LOC104798413, THA.LOC104810040, THA.LOC104827727, THA.LOC104808165, THA.LOC104816019, THA.LOC104821769, THA.LOC104818576,
THA.LOC104821679, THA.LOC104810971, THA.LOC104813075, THA.LOC104827068, THA.LOC104798574, THA.LOC104800957, THA.LOC104823395, THA.LOC104799426, THA.LOC104818312, THA.LOC104819713, THA.LOC104812340, THA.LOC104807227, THA.LOC104827539, THA.LOC104801986, THA.LOC104811327, THA.LOC104816034, THA.LOC104822112, THA.LOC104812679, THA.LOC104813029, THA.LOC104804263, THA.LOC104819497, THA.LOC104805367, THA.LOC104813952, THA.LOC104819224, THA.LOC104807005,
THA.LOC104818174, THA.LOC104818594, THA.LOC104802782, THA.LOC104798346, THA.LOC104818139, THA.LOC104826575, THA.LOC104798703, THA.LOC104805784, THA.LOC104817184, THA.LOC104821515, THA.LOC104817706, THA.LOC104821275, THA.LOC104800628, THA.LOC104800104, THA.LOC104804015, THA.LOC104808304, THA.LOC104816342, THA.LOC104802379, THA.LOC104809042, THA.LOC104803588, THA.LOC104823745, THA.LOC104823833, THA.LOC104812232, THA.LOC104810740, THA.LOC104806159,
THA.LOC104814580, THA.LOC104825639, THA.LOC104824002, THA.LOC104806453, THA.LOC104825329, THA.LOC104820498, THA.LOC104813183, THA.LOC104802281, THA.LOC104809246, THA.LOC104818856, THA.LOC104814381, THA.LOC104798637, THA.LOC104819736, THA.LOC104813495, THA.LOC104804034, THA.LOC104822435, THA.LOC104822943, THA.LOC104825585, THA.LOC104815590, THA.LOC104826322, THA.LOC104803490, THA.LOC104818831, THA.LOC104821204, THA.LOC104808667, THA.LOC104799595,
THA.LOC104812234, THA.LOC104803456, THA.LOC104823358, THA.LOC104816041, THA.LOC104824718, THA.LOC104808930, THA.LOC104800820, THA.LOC104824023, THA.LOC104807027, THA.LOC104809574, THA.LOC104810460, THA.LOC104810830, THA.LOC104826920, THA.LOC104826830, THA.LOC104825253, THA.LOC104812840, THA.LOC104800505, THA.LOC104813870, THA.LOC104826459, THA.LOC104798406, THA.LOC104806427, THA.LOC104813859, THA.LOC104825218, THA.LOC104812183, THA.LOC104813363,
THA.LOC104819730, THA.LOC104823272, THA.LOC104800747, THA.LOC104798933, THA.LOC104801574, THA.LOC104808310, THA.LOC104826750, THA.LOC104822737, THA.LOC104815654, THA.LOC104801080, THA.LOC104821403, THA.LOC104811440, THA.LOC104822392, THA.LOC104811750, THA.LOC104827187, THA.LOC104814510, THA.LOC104805380, THA.LOC104807885, THA.LOC104824481, THA.LOC104815676, THA.LOC104824887, THA.LOC104824620, THA.LOC104822812, THA.LOC104819290, THA.LOC104808723,
THA.LOC104810462, THA.LOC104806631, THA.LOC104826205, THA.LOC104816081, THA.LOC104815865, THA.LOC104803675, THA.LOC104817423, THA.LOC104812878, THA.LOC104816028, THA.LOC104806924, THA.LOC104805298, THA.LOC104819014, THA.LOC104813786, THA.LOC104802612, THA.LOC104812876, THA.LOC104827092, THA.LOC104800664, THA.LOC104798388, THA.LOC104822048, THA.LOC104806330, THA.LOC104800836, THA.LOC104816620, THA.LOC104806399, THA.LOC104818735, THA.LOC104800595,
THA.LOC104808882, THA.LOC104812253, THA.LOC104802220, THA.LOC104803736, THA.LOC104820672, THA.LOC104808034, THA.LOC104806743, THA.LOC104800997, THA.LOC104825808, THA.LOC104810243, THA.LOC104801545, THA.LOC104810348, THA.LOC104808132, THA.LOC104817131, THA.LOC104822682, THA.LOC104823844, THA.LOC104805365, THA.LOC104805230, THA.LOC104820110, THA.LOC104806555, THA.LOC104804497, THA.LOC104804757, THA.LOC104807429, THA.LOC104814811, THA.LOC104823259,
THA.LOC104802277, THA.LOC104808541, THA.LOC104804297, THA.LOC104820857, THA.LOC104824445, THA.LOC104802591, THA.LOC104820162, THA.LOC104806405, THA.LOC104810718, THA.LOC104812110, THA.LOC104800588, THA.LOC104810940, THA.LOC104825002, THA.LOC104800316, THA.LOC104801401, THA.LOC104803784, THA.LOC104822236, THA.LOC104824837, THA.LOC104824323, THA.LOC104820914, THA.LOC104823685, THA.LOC104817790, THA.LOC104816169, THA.LOC104821616, THA.LOC104821537,
THA.LOC104818409, THA.LOC104803770, THA.LOC104816818, THA.LOC104800826, THA.LOC104809717, THA.LOC104822241, THA.LOC104805430, THA.LOC104827116, THA.LOC104803902, THA.LOC104820916, THA.LOC104817765, THA.LOC104814354, THA.LOC104809593, THA.LOC104798432, THA.LOC104821455, THA.LOC104808629, THA.LOC104819238, THA.LOC104802126, THA.LOC104818317, THA.LOC104826976, THA.LOC104813361, THA.LOC104818795, THA.LOC104826087, THA.LOC104823207, THA.LOC104806264,
THA.LOC104810127, THA.LOC104818629, THA.LOC104826803, THA.LOC104800544, THA.LOC104822348, THA.LOC104827175, THA.LOC104802235, THA.LOC104800798, THA.LOC104814636, THA.LOC104800436, THA.LOC104823582, THA.LOC104817274, THA.LOC104803104, THA.LOC104801457, THA.LOC104819921, THA.LOC104803310, THA.LOC104799294, THA.LOC104807587, THA.LOC104819280, THA.LOC104812406, THA.LOC104814158, THA.LOC104803859, THA.LOC104799184, THA.LOC104812261, THA.LOC104805487,
THA.LOC104827028, THA.LOC104810687, THA.LOC104824034, THA.LOC104824155, THA.LOC104818125, THA.LOC104811464, THA.LOC104817711, THA.LOC104805382, THA.LOC104827109, THA.LOC104827565, THA.LOC104810772, THA.LOC104815041, THA.LOC104826305, THA.LOC104814556, THA.LOC104821248, THA.LOC104814502, THA.LOC104827151, THA.LOC104800657, THA.LOC104818750, THA.LOC104809975, THA.LOC104825032, THA.LOC104811604, THA.LOC104825854, THA.LOC104803012, THA.LOC104813969,
THA.LOC104821374, THA.LOC104798950, THA.LOC104808020, THA.LOC104823325, THA.LOC104813406, THA.LOC104824751, THA.LOC104824086, THA.LOC104803137, THA.LOC104801578, THA.LOC104808082, THA.LOC104816325, THA.LOC104821860, THA.LOC104812617, THA.LOC104822765, THA.LOC104806396, THA.LOC104805249, THA.LOC104820217, THA.LOC104803901, THA.LOC104806028, THA.LOC104827490, THA.LOC104804055, THA.LOC104813496, THA.LOC104799453, THA.LOC104812412, THA.LOC104817672,
THA.LOC109116792, THA.LOC104813596, THA.LOC104816844, THA.LOC104806161, THA.LOC104827537, THA.LOC104802879, THA.LOC104799135, THA.LOC104823328, THA.LOC104814780, THA.LOC104821755, THA.LOC104802032, THA.LOC104810349, THA.LOC104813479, THA.LOC104814925, THA.LOC104803528, THA.LOC104802930, THA.LOC104819002, THA.LOC104823487, THA.LOC104823764, THA.LOC104809895, THA.LOC104818078, THA.LOC104812146, THA.LOC104813035, THA.LOC104821234, THA.LOC104811528,
THA.LOC104799292, THA.LOC104826513, THA.LOC104816830, THA.LOC104801151, THA.LOC104802607, THA.LOC104815307, THA.LOC104823321, THA.LOC104824258, THA.LOC104826557, THA.LOC104821803, THA.LOC104823084, THA.LOC104818645, THA.LOC104801732, THA.LOC104811200, THA.LOC104798915, THA.LOC104817857, THA.LOC104821667, THA.LOC104819689, THA.LOC104802504, THA.LOC104814721, THA.LOC104800928, THA.LOC104824405, THA.LOC104825192, THA.LOC104827652, THA.LOC104809638,
THA.LOC104798420, THA.LOC104811273, THA.LOC104823754, THA.LOC104818020, THA.LOC104824699, THA.LOC104819141, THA.LOC104807511, THA.LOC104806398, THA.LOC104807834, THA.LOC104824807, THA.LOC104808801, THA.LOC104820600, THA.LOC104802788, THA.LOC104827646, THA.LOC104827067, THA.LOC104816796, THA.LOC104808243, THA.LOC104799212, THA.LOC104803965, THA.LOC104807892, THA.LOC104814232, THA.LOC104800365, THA.LOC104807159, THA.LOC104809505, THA.LOC104802090,
THA.LOC104827437, THA.LOC104805913, THA.LOC104806648, THA.LOC104811725, THA.LOC104808998, THA.LOC104818845, THA.LOC104811755, THA.LOC104803824, THA.LOC104814479, THA.LOC104802403, THA.LOC104826034, THA.LOC104819834, THA.LOC104808807, THA.LOC104819695, THA.LOC104801353, THA.LOC104805103, THA.LOC104807933, THA.LOC104805670, THA.LOC109117264, THA.LOC104816775, THA.LOC104813491, THA.LOC104822572

Protein modification > ADP-ribosylation (7):
- THA.LOC104799546
- THA.LOC104800882
- THA.LOC104800934
- THA.LOC104800936
- THA.LOC104800937
- THA.LOC104800938
- THA.LOC104801277

Protein modification > tyrosine sulfation (2):
- THA.LOC104800598
- THA.LOC104826371

Protein modification > S-nitrosylation (5):
- THA.LOC104812565
- THA.LOC104814155
- THA.LOC104819190
- THA.LOC104822839
- THA.LOC104826054

Protein modification > S-glutathionylation (26):
THA.LOC104827115, THA.LOC104802370, THA.LOC104821478, THA.LOC104820246, THA.LOC104826260, THA.LOC104804440, THA.LOC104802207, THA.LOC104814233, THA.LOC104827535, THA.LOC104801158, THA.LOC104820063, THA.LOC104824668, THA.LOC104818215, THA.LOC104802206, THA.LOC104801258, THA.LOC104817522, THA.LOC104825328, THA.LOC104814543, THA.LOC104811005, THA.LOC104812678, THA.LOC104817523, THA.LOC104802555, THA.LOC104820430, THA.LOC104812618, THA.LOC104814309,
THA.LOC104817521

Protein modification > hydroxylation (12):
THA.LOC104811441, THA.LOC104807226, THA.LOC104813774, THA.LOC104802734, THA.LOC104819732, THA.LOC104807848, THA.LOC104821345, THA.LOC104808013, THA.LOC104818833, THA.LOC104800249, THA.LOC104823924, THA.LOC104804203

Identifier: 18
Child terms with annotated genes: Protein modification > glycosylation (84); Protein modification > methylation (4); Protein modification > targeting peptide maturation (56); Protein modification > cysteine disulfide formation (21); Protein modification > protein folding (56); Protein modification > acetylation (15); Protein modification > lipidation (31); Protein modification > phosphorylation (1147); Protein modification > ADP-ribosylation (7); Protein modification > tyrosine sulfation (2); Protein modification > S-nitrosylation (5); Protein modification > S-glutathionylation (26); Protein modification > hydroxylation (12)
